Pathway: Biosynthesis of various plant secondary metabolites - Tremella mesenterica
KEGG pathway tms00999
Organism: Tremella mesenterica (Eukaryotes > Fungi > Basidiomycetes > Tremellomycetes)
Projected from a reference pathway through KEGG orthologs, so not all of it need apply to this organism.
Class: Metabolism > Biosynthesis of other secondary metabolites

## Reactions
L-Methionine => S-Adenosyl-L-methionine. Orthophosphate + Diphosphate + S-Adenosyl-L-methionine <=> ATP + L-Methionine + H2O (R00177, EC 2.5.1.6). Catalysed by S-adenosylmethionine synthetase: TREMEDRAFT_37234, TREMEDRAFT_68791.
cis-beta-D-Glucosyl-2-hydroxycinnamate => cis-2-Hydroxycinnamate. cis-beta-D-Glucosyl-2-hydroxycinnamate + H2O <=> cis-2-Hydroxycinnamate + D-Glucose (R04998, EC 3.2.1.21). Catalysed by beta-glucosidase: TREMEDRAFT_41754.
3-Dehydroshikimate => 3,5-Dehydroshikimate. 3-Dehydroshikimate + NADP+ <=> 3,5-Dehydroshikimate + NADPH + H+ (R12885, EC 1.1.1.25). Catalysed by pentafunctional AROM polypeptide: TREMEDRAFT_44120.
